Protein lipoylation via exogenous pathway in Cuneatibacter caecimuris

Class: Protein modification. Proteins placed by automatic annotation (unreviewed entries).

Sub-pathway: protein N(6)-(lipoyl)lysine from lipoate
Step 1 of 2: lipoate--protein ligase (EC 6.3.1.20). Genes: EV209_2496 (A0A4Q7P3W9)
  L-lysyl-[lipoyl-carrier protein] + (R)-lipoate + ATP = N(6)-[(R)-lipoyl]-L-lysyl-[lipoyl-carrier protein] + AMP + diphosphate + H(+) [RHEA:49288]
